Organism: Pseudomonas abietaniphila. Proteins placed by automatic annotation (unreviewed entries).

Sub-pathway: 2-hydroxy-3-oxobutyl phosphate from D-ribulose 5-phosphate
Step 1 of 1: 3,4-dihydroxy-2-butanone-4-phosphate synthase (EC 4.1.99.12). Genes: ribB (SAMN05216605_11627, A0A1G8MQG9)
  D-ribulose 5-phosphate = (2S)-2-hydroxy-3-oxobutyl phosphate + formate + H(+) [RHEA:18457]

Sub-pathway: 5-amino-6-(D-ribitylamino)uracil from GTP
Step 1 of 4: GTP cyclohydrolase II (EC 3.5.4.25). Genes: ribA (SAMN05216605_11633, A0A1G8MQZ0)
  GTP + 4 H2O = 2,5-diamino-6-hydroxy-4-(5-phosphoribosylamino)-pyrimidine + formate + 2 phosphate + 3 H(+) [RHEA:23704]
Step 2 of 4: diaminohydroxyphosphoribosylaminopyrimidine deaminase (EC 3.5.4.26); 5-amino-6-(5-phosphoribosylamino)uracil reductase (EC 1.1.1.193). Genes: SAMN05216605_11625 (A0A1G8MQ35)
  2,5-diamino-6-hydroxy-4-(5-phosphoribosylamino)-pyrimidine + H2O + H(+) = 5-amino-6-(5-phospho-D-ribosylamino)uracil + NH4(+) [RHEA:21868]
  5-amino-6-(5-phospho-D-ribitylamino)uracil + NADP(+) = 5-amino-6-(5-phospho-D-ribosylamino)uracil + NADPH + H(+) [RHEA:17845]

Sub-pathway: riboflavin from 2-hydroxy-3-oxobutyl phosphate and 5-amino-6-(D-ribitylamino)uracil
Step 1 of 2: 6,7-dimethyl-8-ribityllumazine synthase (EC 2.5.1.78). Genes: ribH (SAMN05216605_11628, A0A1G8MQD4), ribH (SAMN05216605_117100, A0A1G8NIP4)
  (2S)-2-hydroxy-3-oxobutyl phosphate + 5-amino-6-(D-ribitylamino)uracil = 6,7-dimethyl-8-(1-D-ribityl)lumazine + phosphate + 2 H2O + H(+) [RHEA:26152]

Pathway: riboflavin biosynthesis (cofactor biosynthesis) in Pseudomonas abietaniphila.
